One subsystem of EMBL GEMs Necropsobacter massiliensis FF6, a genome-scale metabolic model of Necropsobacter massiliensis FF6: 3 reactions and 3 genes.
The model file names no subsystems; reactions are grouped by the subsystem or pathway that their identifiers have in BiGG, VMH, KEGG or MetaCyc, so a group may be only a fragment of its pathway.

- L-Alanine + H2O + NAD+ => H+ + NADH + Ammonium + Pyruvate in the cytosol. L-alanine dehydrogenase (EC 1.4.1.1), encoded by WP_032109044.1.
- N2-Acetyl-L-ornithine + L-Glutamate <=> N-Acetyl-L-glutamate + Ornithine in the cytosol. Ornithine transacetylase (EC 2.3.1.35), encoded by WP_040975485.1.
- L-Homoserine + O-Phospho-L-serine => O-Phospho-L-homoserine + L-Serine in the cytosol. Phosphoserine:homoserine phosphotransferase, encoded by WP_040976788.1.

Subsystem: Amino Acid Metabolism